A KEGG organism pathway
Organism: Vidua chalybeata (village indigobird) (Eukaryotes > Animals > Birds > Passeriformes)
The steps and any description are KEGG's general ones. This genome's genes are matched to them by orthology.
Only part of this genome's gene assignments is listed here.

Genes
* POLE (128797027): DNA polymerase epsilon subunit 1 [K02324; EC 2.7.7.7]
* POLE2 (128790242): DNA polymerase epsilon subunit 2 [K02325; EC 2.7.7.7]
* POLE3 (128798707): DNA polymerase epsilon subunit 3 [K02326; EC 2.7.7.7]
* POLB (128800925): DNA polymerase beta [K02330; EC 2.7.7.7, 4.2.99.-]
* POLG (128794602): DNA polymerase gamma 1 [K02332; EC 2.7.7.7]
* POLG2 (128797690): DNA polymerase gamma 2 [K02333]
* POLD3 (128784234): DNA polymerase delta subunit 3 [K03504]
* POLE4 (128800767): DNA polymerase epsilon subunit 4 [K03506; EC 2.7.7.7]
* POLL (128791284): DNA polymerase lambda [K03512; EC 2.7.7.7, 4.2.99.-]
* UNG (128797088): uracil-DNA glycosylase [K03648; EC 3.2.2.27]
* MPG (128796431): DNA-3-methyladenine glycosylase [K03652; EC 3.2.2.21]
* FEN1 (128789408): flap endonuclease-1 [K04799; EC 3.1.-.-]
* PARG (128791545): poly(ADP-ribose) glycohydrolase [K07759; EC 3.2.1.143]
* NEIL1 (128794593): endonuclease VIII-like 1 [K10567; EC 3.2.2.-, 4.2.99.18]
* NEIL2 (128785674): endonuclease VIII-like 2 [K10568; EC 3.2.2.-, 4.2.99.18]
* NEIL3 (128786835): endonuclease VIII-like 3 [K10569; EC 3.2.2.-, 4.2.99.18]
* RFC1 (128786708): replication factor C subunit 1 [K10754]
* RFC4 (128792871): replication factor C subunit 2/4 [K10755]
* RFC2 (128798015): replication factor C subunit 2/4 [K10755]
* RFC3 (128784720): replication factor C subunit 3/5 [K10756]
* RFC5 (128797007): replication factor C subunit 3/5 [K10756]
* LIG3 (128797994): DNA ligase 3 [K10776; EC 6.5.1.1]
* PARP3 (128794366): protein mono-ADP-ribosyltransferase 3/4 [K10798; EC 2.4.2.-]
* MBD4 (128794286): methyl-CpG-binding domain protein 4 [K10801; EC 3.2.2.-]
* HMGB1 (128782001): high mobility group protein B1 [K10802]
* XRCC1 (128802358): DNA-repair protein XRCC1 [K10803]
* TDP1 (128789983): tyrosyl-DNA phosphodiesterase 1 [K10862; EC 3.1.4.-]
* APTX (128802566): aprataxin [K10863; EC 3.6.1.70, 3.6.1.71, 3.6.1.72]
* ADPRS (128799771): poly(ADP-ribose) glycohydrolase ARH3 [K11687; EC 3.2.1.143]
* TDG (128788843): thymine-DNA glycosylase [K20813; EC 3.2.2.29]
* PARP1 (128786130): poly [ADP-ribose] polymerase 1 [K24070; EC 2.4.2.30]

This pathway is Base excision repair - Vidua chalybeata (village indigobird).
KEGG pathway vcha03410
Class: Genetic Information Processing > Replication and repair
